Gluconeogenesis in Micromonospora olivasterospora

Class: Carbohydrate biosynthesis. Proteins placed by automatic annotation (unreviewed entries).

Member: phosphoenolpyruvate carboxykinase (GTP) (EC 4.1.1.32). Genes: pckG (JD77_03371, A0A562IBG1)
  oxaloacetate + GTP = phosphoenolpyruvate + GDP + CO2 [RHEA:10388]
Member: fructose-bisphosphatase (EC 3.1.3.11). Genes: JD77_03385 (A0A562ICF1)
  beta-D-fructose 1,6-bisphosphate + H2O = beta-D-fructose 6-phosphate + phosphate [RHEA:11064]
Member: glucose-6-phosphate isomerase (EC 5.3.1.9). Genes: pgi (JD77_04988, A0A562IG90)
  alpha-D-glucose 6-phosphate = beta-D-fructose 6-phosphate [RHEA:11816]
Member: triose-phosphate isomerase (EC 5.3.1.1). Genes: tpiA (JD77_00489, A0A562I3L7)
  D-glyceraldehyde 3-phosphate = dihydroxyacetone phosphate [RHEA:18585]
